A KEGG organism pathway
Organism: Sphaerochaeta pleomorpha (Prokaryotes > Bacteria > Spirochaetota > Sphaerochaeta)
Projected from a reference pathway through KEGG orthologs, so not all of it need apply to this organism.

[Reaction sequence 1]
Step 1: Acetyl-CoA <=> Acetyl phosphate. Acetyl-CoA + Orthophosphate <=> CoA + Acetyl phosphate (R00230, EC 2.3.1.8). Catalysed by phosphate acetyltransferase: SpiGrapes_2966.
Step 2: Acetyl phosphate <=> Acetate. ATP + Acetate <=> ADP + Acetyl phosphate (R00315, EC 2.7.2.1). Catalysed by acetate kinase: SpiGrapes_0107.

[Further reactions]
  Acetyl-CoA => Malonyl-CoA. ATP + Acetyl-CoA + HCO3- <=> ADP + Orthophosphate + Malonyl-CoA (R00742, EC 6.4.1.2). Catalysed by acetyl-CoA carboxylase, biotin carboxylase subunit: SpiGrapes_1486; acetyl-CoA carboxylase carboxyl transferase subunit alpha: SpiGrapes_1484; acetyl-CoA carboxylase carboxyl transferase subunit beta: SpiGrapes_1485; acetyl-CoA carboxylase biotin carboxyl carrier protein: SpiGrapes_1487.
  Fumarate <=> (S)-Malate. (S)-Malate <=> Fumarate + H2O (R01082, EC 4.2.1.2). Catalysed by fumarate hydratase subunit alpha: SpiGrapes_2512; fumarate hydratase subunit beta: SpiGrapes_2513.
  Acetoacetyl-CoA => Acetyl-CoA. 2 Acetyl-CoA <=> CoA + Acetoacetyl-CoA (R00238, EC 2.3.1.9). Catalysed by acetyl-CoA C-acetyltransferase: SpiGrapes_0204.
  Acetyl-CoA => Pyruvate. 2 Reduced ferredoxin + Acetyl-CoA + CO2 + 2 H+ <=> 2 Oxidized ferredoxin + Pyruvate + CoA (R01196, EC 1.2.7.1, 1.2.7.11). Catalysed by 2-oxoglutarate/2-oxoacid ferredoxin oxidoreductase subunit alpha: SpiGrapes_3210; 2-oxoglutarate/2-oxoacid ferredoxin oxidoreductase subunit beta: SpiGrapes_3211; pyruvate-ferredoxin/flavodoxin oxidoreductase: SpiGrapes_1857.
  Acetyl-CoA => Pyruvate. Pyruvate + CoA + Oxidized flavodoxin <=> Acetyl-CoA + CO2 + Reduced flavodoxin (R10866, EC 1.2.8.1). Catalysed by pyruvate-ferredoxin/flavodoxin oxidoreductase: SpiGrapes_1857.
  Pyruvate => Phosphoenolpyruvate. ATP + Pyruvate + Orthophosphate <=> AMP + Phosphoenolpyruvate + Diphosphate (R00206, EC 2.7.9.1). Catalysed by pyruvate, orthophosphate dikinase: SpiGrapes_0543.
  Pyruvate => Oxaloacetate. ATP + Pyruvate + HCO3- <=> ADP + Orthophosphate + Oxaloacetate (R00344, EC 6.4.1.1). Catalysed by pyruvate carboxylase subunit B: SpiGrapes_1394.
  Succinyl-CoA => 2-Oxoglutarate. 2 Reduced ferredoxin + Succinyl-CoA + CO2 + 2 H+ <=> 2 Oxidized ferredoxin + 2-Oxoglutarate + CoA (R01197, EC 1.2.7.11, 1.2.7.3). Catalysed by 2-oxoglutarate/2-oxoacid ferredoxin oxidoreductase subunit alpha: SpiGrapes_3210; 2-oxoglutarate/2-oxoacid ferredoxin oxidoreductase subunit beta: SpiGrapes_3211.
  2-Oxoglutarate => Isocitrate. Isocitrate + NADP+ <=> 2-Oxoglutarate + CO2 + NADPH + H+ (R00267, EC 1.1.1.42). Catalysed by isocitrate dehydrogenase: SpiGrapes_0677.
  CO2 => CO. CO + H2O + 2 Oxidized ferredoxin <=> CO2 + 2 Reduced ferredoxin + 2 H+ (R07157, EC 1.2.7.4). Catalysed by anaerobic carbon-monoxide dehydrogenase iron sulfur subunit: SpiGrapes_1810.
  10-Formyltetrahydrofolate => 5,10-Methenyltetrahydrofolate. 5,10-Methenyltetrahydrofolate + H2O <=> 10-Formyltetrahydrofolate + H+ (R01655, EC 3.5.4.9). Catalysed by methylenetetrahydrofolate dehydrogenase (NADP+) / methenyltetrahydrofolate cyclohydrolase: SpiGrapes_0370.
  5,10-Methenyltetrahydrofolate => 5,10-Methylenetetrahydrofolate. 5,10-Methylenetetrahydrofolate + NADP+ <=> 5,10-Methenyltetrahydrofolate + NADPH (R01220, EC 1.5.1.5). Catalysed by methylenetetrahydrofolate dehydrogenase (NADP+) / methenyltetrahydrofolate cyclohydrolase: SpiGrapes_0370.
  5,10-Methylenetetrahydrofolate => 5-Methyltetrahydrofolate. 5-Methyltetrahydrofolate + NAD+ <=> 5,10-Methylenetetrahydrofolate + NADH + H+ (R07168, EC 1.5.1.54). Catalysed by methylenetetrahydrofolate reductase (NADH): SpiGrapes_1885.

Name of this pathway: Carbon fixation pathways in prokaryotes - Sphaerochaeta pleomorpha
KEGG pathway sgp00720
Class: Metabolism > Energy metabolism

[Modules complete in this genome]
  Phosphate acetyltransferase-acetate kinase pathway, acetyl-CoA => acetate (M00579)
